Glycosylphosphatidylinositol-anchor biosynthesis in Mixia osmundae IAM 14324

Class: Glycolipid biosynthesis. Proteins placed by automatic annotation (unreviewed entries).

Other members. Genes: Mo00091 (E5Q_00091, G7DS90), Mo00913 (E5Q_00913, G7DUK4), Mo01418 (E5Q_01418, G7DW76), Mo01662 (E5Q_01662, G7DWR0), Mo02026 (E5Q_02026, G7DXR2), Mo02831 (E5Q_02831, G7E009), Mo03106 (E5Q_03106, G7E0S9), Mo03289 (E5Q_03289, G7E1A9), Mo04950 (E5Q_04950, G7E607), Mo05755 (E5Q_05755, G7E8A6), Mo06189 (E5Q_06189, G7E8M1), Mo06283 (E5Q_06283, G7E8W4), Mo06328 (E5Q_06328, G7E909), Mo05932 (E5Q_05932, G7E9B9), Mo06111 (E5Q_06111, G7E9U4)
